Cell wall organisation > pectin > rhamnogalacturonan I > biosynthesis > rhamnosyltransferase
Capsicum annuum, MapMan bin assignment (PLAZA 5.0)

Identifier: 21.3.2.1.1
Parent bin: Cell wall organisation > pectin > rhamnogalacturonan I > biosynthesis

Genes assigned to this bin (4):
CAN.G38.19 CAN.G587.62 CAN.G964.13 CAN.G982.36
